Fatty acid biosynthesis in Salinimicrobium catena

Class: Lipid metabolism. Proteins placed by automatic annotation (unreviewed entries).

Member: beta-ketoacyl-[acyl-carrier-protein] synthase III (EC 2.3.1.180). Genes: fabH (SAMN04488034_101528, A0A1H5IU66), fabH (SAMN04488034_105140, A0A1H5NSD7)
  malonyl-[ACP] + acetyl-CoA + H(+) = 3-oxobutanoyl-[ACP] + CO2 + CoA [RHEA:12080]
Member: 3-oxoacyl-[acyl-carrier-protein] reductase (EC 1.1.1.100). Genes: SAMN04488034_102587 (A0A1H5M744)
  a (3R)-hydroxyacyl-[ACP] + NADP(+) = a 3-oxoacyl-[ACP] + NADPH + H(+) [RHEA:17397]
Member: beta-ketoacyl-[acyl-carrier-protein] synthase I (EC 2.3.1.41); beta-ketoacyl-[acyl-carrier-protein] synthase II (EC 2.3.1.179). Genes: SAMN04488034_101565 (A0A1H5IXZ8)
  a fatty acyl-[ACP] + malonyl-[ACP] + H(+) = a 3-oxoacyl-[ACP] + holo-[ACP] + CO2 [RHEA:22836]
  (9Z)-hexadecenoyl-[ACP] + malonyl-[ACP] + H(+) = 3-oxo-(11Z)-octadecenoyl-[ACP] + holo-[ACP] + CO2 [RHEA:55040]
Other members. Genes: SAMN04488034_101529 (A0A1H5IUC7), acpP (SAMN04488034_101564, A0A1H5IXP4)
